One subsystem of EMBL GEMs Thalassotalea agarivorans DSM 19706, a genome-scale metabolic model of Thalassotalea agarivorans DSM 19706: 20 reactions and 15 genes.
The model file names no subsystems; reactions are grouped by the subsystem or pathway that their identifiers have in BiGG, VMH, KEGG or MetaCyc, so a group may be only a fragment of its pathway.

reaction | equation | compartment | EC | gene rule | PMID
3-methylbutanoic acid transport via diffusion (extracellular to periplasm) | 3-Methylbutanoic acid [extracellular space] <-> 3-Methylbutanoic acid [periplasm] | several | - | WP_093330581.1 | -
Arsenate transporter (extracellular to periplasm) | Arsenate [extracellular space] <-> Arsenate [periplasm] | several | - | WP_093330581.1 | -
Benzoate transport via diffusion (extracellular to periplasm) | Benzoate [extracellular space] <-> Benzoate [periplasm] | several | - | WP_093330581.1 | -
Chloramphenicol transport via TolC system | Chloramphenicol [periplasm] + H+ [periplasm] -> H+ [cytosol] + Chloramphenicol [extracellular space] | several | - | (WP_093326694.1 and WP_093331793.1 and WP_093332099.1) or (WP_093331789.1 and WP_093331793.1 and WP_093332099.1) | -
Doxorubicin transport via TolC system | Doxorubicin [periplasm] + H+ [periplasm] -> H+ [cytosol] + Doxorubicin [extracellular space] | several | - | (WP_093326694.1 and WP_093331793.1 and WP_093332099.1) or (WP_093331789.1 and WP_093331793.1 and WP_093332099.1) | -
Fe-enterobactin transport via ton system (extracellular) | Fe-enterobactin [extracellular space] + H+ [periplasm] -> H+ [cytosol] + Fe-enterobactin [periplasm] | several | - | (WP_093329236.1 and WP_093331212.1 and WP_093331215.1) or (WP_093329025.1 and WP_093329225.1 and WP_093331212.1 and WP_093331215.1) or (WP_093329225.1 and WP_093329236.1 and WP_093331212.1 and WP_093331215.1) or (WP_093329225.1 and WP_093329480.1 and WP_093331212.1 and WP_093331215.1) | -
Fusidic acid transport via TolC system | Fusidic acid [periplasm] + H+ [periplasm] -> H+ [cytosol] + Fusidic acid [extracellular space] | several | - | (WP_093326694.1 and WP_093331793.1 and WP_093332099.1) or (WP_093331789.1 and WP_093331793.1 and WP_093332099.1) | -
Guanine transport via diffusion (extracellular to periplasm) | Guanine [extracellular space] <-> Guanine [periplasm] | several | - | WP_093330581.1 | -
4-hydroxyphenylacetate transport via diffusion (extracellular to periplasm) | 4-Hydroxyphenylacetate [extracellular space] <-> 4-Hydroxyphenylacetate [periplasm] | several | - | WP_093326777.1 or WP_093331784.1 | -
KDO(2)-lipid IV A transport via vector (periplasm to extracellular) | KDO(2)-lipid IV(A) [periplasm] -> KDO(2)-lipid IV(A) [extracellular space] | several | - | - | -
Minocycline transport via TolC system | H+ [periplasm] + Minocycline [periplasm] -> H+ [cytosol] + Minocycline [extracellular space] | several | - | (WP_093326694.1 and WP_093331793.1 and WP_093332099.1) or (WP_093331789.1 and WP_093331793.1 and WP_093332099.1) | -
Oxalate:Formate antiporter (extracellular to periplasm) | Oxalate [extracellular space] <-> Oxalate [periplasm] | several | - | WP_093330581.1 | -
Protoheme transport irreversible out via diffusion (periplasm to extracellular) | Protoheme [periplasm] -> Protoheme [extracellular space] | several | - | - | -
Salmochelin S4 Fe III transport via ton system extracellular | H+ [periplasm] + Salmochelin-S4-Fe-III [extracellular space] -> H+ [cytosol] + Salmochelin-S4-Fe-III [periplasm] | several | - | (WP_093329225.1 and WP_093329236.1 and WP_093331212.1 and WP_093331215.1) or (WP_093329225.1 and WP_093329480.1 and WP_093331212.1 and WP_093331215.1) or (WP_093329236.1 and WP_093329552.1 and WP_093331212.1 and WP_093331215.1) or (WP_093329236.1 and WP_093329995.1 and WP_093331212.1 and WP_093331215.1) or (WP_093329480.1 and WP_093329552.1 and WP_093331212.1 and WP_093331215.1) | -
Toluene  outer membrane porin transport | Toluene [extracellular space] <-> Toluene [periplasm] | several | - | WP_093330581.1 | -
Tetracycline transport via TolC system | H+ [periplasm] + Tetracycline [periplasm] -> H+ [cytosol] + Tetracycline [extracellular space] | several | - | (WP_093326694.1 and WP_093331793.1 and WP_093332099.1) or (WP_093331789.1 and WP_093331793.1 and WP_093332099.1) | -
Novobiocin transport via diffusion (extracellular to periplasm) | Novobiocin [extracellular space] <-> Novobiocin [periplasm] | several | - | none (spontaneous) | -
Novobiocin transport via TolC system | H+ [periplasm] + Novobiocin [periplasm] -> H+ [cytosol] + Novobiocin [extracellular space] | several | - | (WP_093326694.1 and WP_093331793.1 and WP_093332099.1) or (WP_093331789.1 and WP_093331793.1 and WP_093332099.1) | -
Rifampin transport via diffusion (extracellular to periplasm) | Rifampin [extracellular space] <-> Rifampin [periplasm] | several | - | none (spontaneous) | -
Rifampin transport via TolC system | H+ [periplasm] + Rifampin [periplasm] -> H+ [cytosol] + Rifampin [extracellular space] | several | - | (WP_093326694.1 and WP_093331793.1 and WP_093332099.1) or (WP_093331789.1 and WP_093331793.1 and WP_093332099.1) | -

Genes: WP_093330581.1, WP_093326694.1, WP_093331793.1, WP_093332099.1, WP_093331789.1, WP_093329236.1, WP_093331212.1, WP_093331215.1, WP_093329025.1, WP_093329225.1, WP_093329480.1, WP_093326777.1, WP_093331784.1, WP_093329552.1, WP_093329995.1

Subsystem: Transport, Outer Membrane